MapMan bin: RNA processing > RNA chaperone activities > RNA chaperone (CSP)
Species: Zostera marina
Database: MapMan bin assignment (PLAZA 5.0)
Identifier: 16.7.1
Parent bin: RNA processing > RNA chaperone activities

Genes assigned to this bin (2):
- Zosma01g22080
- Zosma05g30980
